L-tryptophan biosynthesis in Brevibacillus antibioticus

Class: Amino-acid biosynthesis. Proteins placed by automatic annotation (unreviewed entries).

Sub-pathway: L-tryptophan from chorismate
Step 1 of 5: anthranilate synthase (EC 4.1.3.27). Genes: trpE (E8L90_10360, A0A4U2Y6Q0)
  chorismate + L-glutamine = anthranilate + pyruvate + L-glutamate + H(+) [RHEA:21732]
Step 2 of 5: anthranilate phosphoribosyltransferase (EC 2.4.2.18). Genes: trpD (E8L90_10355, A0A4U2Y6I7)
  N-(5-phospho-beta-D-ribosyl)anthranilate + diphosphate = 5-phospho-alpha-D-ribose 1-diphosphate + anthranilate [RHEA:11768]
Step 3 of 5: phosphoribosylanthranilate isomerase (EC 5.3.1.24). Genes: trpF (E8L90_10345, A0A4U2Y7L5)
  N-(5-phospho-beta-D-ribosyl)anthranilate = 1-(2-carboxyphenylamino)-1-deoxy-D-ribulose 5-phosphate [RHEA:21540]
Step 4 of 5: indole-3-glycerol-phosphate synthase (EC 4.1.1.48). Genes: trpC (E8L90_10350, A0A4V5TQT7)
  1-(2-carboxyphenylamino)-1-deoxy-D-ribulose 5-phosphate + H(+) = (1S,2R)-1-C-(indol-3-yl)glycerol 3-phosphate + CO2 + H2O [RHEA:23476]
Step 5 of 5: tryptophan synthase (EC 4.2.1.20). Genes: trpA (E8L90_10335, A0A4U2Y5J8), trpB (E8L90_10340, A0A4U2Y940), trpB (E8L90_19330, A0A4U2YBQ3)
  (1S,2R)-1-C-(indol-3-yl)glycerol 3-phosphate + L-serine = D-glyceraldehyde 3-phosphate + L-tryptophan + H2O [RHEA:10532]
